MapMan bin: Cell cycle organisation > cell cycle control > cyclin-dependent regulation > cyclin-dependent protein kinase inhibitor activities
Species: Eragrostis curvula
Database: MapMan bin assignment (PLAZA 5.0)
Identifier: 13.1.1.3
Parent bin: Cell cycle organisation > cell cycle control > cyclin-dependent regulation
Child terms with annotated genes: Cell cycle organisation > cell cycle control > cyclin-dependent regulation > cyclin-dependent protein kinase inhibitor activities > inhibitor (KRP/ICK) (9); Cell cycle organisation > cell cycle control > cyclin-dependent regulation > cyclin-dependent protein kinase inhibitor activities > inhibitor (SIM) (5)

Cell cycle organisation > cell cycle control > cyclin-dependent regulation > cyclin-dependent protein kinase inhibitor activities > inhibitor (KRP/ICK) (9):
EJB05_08100, EJB05_08101, EJB05_20144, EJB05_22019, EJB05_22023, EJB05_26557, EJB05_43330, EJB05_45709, EJB05_53980

Cell cycle organisation > cell cycle control > cyclin-dependent regulation > cyclin-dependent protein kinase inhibitor activities > inhibitor (SIM) (5):
EJB05_03801, EJB05_48216, EJB05_32920, EJB05_51503, EJB05_41814
